A KEGG organism pathway
Organism: Chryseobacterium fluminis (Prokaryotes > Bacteria > Bacteroidota > Chryseobacterium)
Derived from the reference map by orthology, which does not show that the pathway is active here.

Reactions:
di-trans,poly-cis-Undecaprenyl diphosphate => di-trans,poly-cis-Undecaprenyl phosphate. di-trans,poly-cis-Undecaprenyl diphosphate + H2O <=> di-trans,poly-cis-Undecaprenyl phosphate + Orthophosphate (R05627, EC 3.6.1.27). Catalysed by undecaprenyl-diphosphatase: ODZ84_21175; undecaprenyl-diphosphatase: ODZ84_10695, ODZ84_22190, ODZ84_22800.
UDP-N-acetyl-D-glucosamine + di-trans,poly-cis-Undecaprenyl phosphate => N-Acetyl-alpha-D-glucosaminyl-diphospho-ditrans,octacis-undecaprenol. UDP-N-acetyl-D-glucosamine + di-trans,poly-cis-Undecaprenyl phosphate <=> N-Acetyl-alpha-D-glucosaminyl-diphospho-ditrans,octacis-undecaprenol + UMP (R12859, EC 2.7.8.33). Catalysed by UDP-GlcNAc:undecaprenyl-phosphate/decaprenyl-phosphate GlcNAc-1-phosphate transferase: ODZ84_12435.

This pathway is Teichoic acid biosynthesis - Chryseobacterium fluminis.
KEGG pathway cflu00552
Class: Metabolism > Glycan biosynthesis and metabolism

Teichoic acids (TAs) are a class of cell surface glycopolymers found in the cell wall of Gram-positive bacteria. They are anionic polymers consisting of glycerol phosphate (GroP) or ribitol phosphate (RboP) repeat units linked by phosphodiester bonds. There are two types of teichoic acids: wall teichoic acid (WTA), which is attached to peptidoglycan by a disaccharide linkage unit, and lipoteichoic acid (LTA), which is attached to the plasma membrane by the Glc-DAG anchor. The repat units of both WTA and LTA may further be modified by glycosyl residues and/or D-alanine esters, generating structural variations.
